Organism: Pseudomonas agarici. Proteins placed by automatic annotation (unreviewed entries).

Other members. Genes: AWM79_04960 (A0A0X1SYB5)

Pathway: trehalose biosynthesis (glycan biosynthesis) in Pseudomonas agarici.
